Protoporphyrin-IX biosynthesis in Thermobifida cellulosilytica TB100

Class: Porphyrin-containing compound metabolism. Proteins placed by automatic annotation (unreviewed entries).

Sub-pathway: 5-aminolevulinate from L-glutamyl-tRNA(Glu)
Step 1 of 2: glutamyl-tRNA reductase (EC 1.2.1.70). Genes: hemA (AC529_03445, A0A147KLC1)
  (S)-4-amino-5-oxopentanoate + tRNA(Glu) + NADP(+) = L-glutamyl-tRNA(Glu) + NADPH + H(+) [RHEA:12344]
Step 2 of 2: glutamate-1-semialdehyde 2,1-aminomutase (EC 5.4.3.8). Genes: hemL (AC529_03480, A0A147KL55)
  (S)-4-amino-5-oxopentanoate = 5-aminolevulinate [RHEA:14265]

Sub-pathway: coproporphyrinogen-III from 5-aminolevulinate
Step 1 of 4: porphobilinogen synthase (EC 4.2.1.24). Genes: AC529_03460 (A0A147KL40)
  2 5-aminolevulinate = porphobilinogen + 2 H2O + H(+) [RHEA:24064]
Step 4 of 4: uroporphyrinogen decarboxylase (EC 4.1.1.37). Genes: hemE (AC529_05535, A0A147KKA1)
  uroporphyrinogen III + 4 H(+) = coproporphyrinogen III + 4 CO2 [RHEA:19865]
